Organism: Chromohalobacter israelensis DSM 3043. Proteins placed by automatic annotation (unreviewed entries).

Member: aconitate hydratase (EC 4.2.1.3); 2-methylisocitrate dehydratase (EC 4.2.1.99). Genes: Csal_2058 (Q1QVU9)
  citrate = D-threo-isocitrate [RHEA:10336]
  (2S,3R)-3-hydroxybutane-1,2,3-tricarboxylate = 2-methyl-cis-aconitate + H2O [RHEA:17941]
Member: methylisocitrate lyase (EC 4.1.3.30). Genes: prpB (Csal_2421, Q1QUU0)
  (2S,3R)-3-hydroxybutane-1,2,3-tricarboxylate = pyruvate + succinate [RHEA:16809]
Member: 2-methylcitrate dehydratase (EC 4.2.1.79). Genes: Csal_2419 (Q1QUU2)
  (2S,3S)-2-methylcitrate = 2-methyl-cis-aconitate + H2O [RHEA:17725]

Pathway: propanoate degradation (organic acid metabolism) in Chromohalobacter israelensis DSM 3043.
